Glycolysis in Pseudomonas bijieensis

Class: Carbohydrate degradation. Proteins placed by automatic annotation (unreviewed entries).

Sub-pathway: D-glyceraldehyde 3-phosphate and glycerone phosphate from D-glucose
Step 2 of 4: glucose-6-phosphate isomerase (EC 5.3.1.9). Genes: pgi (GN234_22825, A0A6N1CSR7)
  alpha-D-glucose 6-phosphate = beta-D-fructose 6-phosphate [RHEA:11816]
Step 4 of 4: fructose-bisphosphate aldolase (EC 4.1.2.13). Genes: fba (GN234_20475, A0A6N1CWS7)
  beta-D-fructose 1,6-bisphosphate = D-glyceraldehyde 3-phosphate + dihydroxyacetone phosphate [RHEA:14729]

Sub-pathway: D-glyceraldehyde 3-phosphate from glycerone phosphate
Step 1 of 1: triose-phosphate isomerase (EC 5.3.1.1). Genes: tpiA (GN234_14020, A0A6N1CEC7)
  D-glyceraldehyde 3-phosphate = dihydroxyacetone phosphate [RHEA:18585]

Sub-pathway: pyruvate from D-glyceraldehyde 3-phosphate
Step 2 of 5: phosphoglycerate kinase (EC 2.7.2.3). Genes: pgk (GN234_20460, A0A6N1CH23)
  (2R)-3-phosphoglycerate + ATP = (2R)-3-phospho-glyceroyl phosphate + ADP [RHEA:14801]
Step 3 of 5: phosphoglycerate mutase (2,3-diphosphoglycerate-dependent) (EC 5.4.2.11); phosphoglycerate mutase (2,3-diphosphoglycerate-independent) (EC 5.4.2.12). Genes: gpmI (GN234_16365, A0A6N1CGE7)
  (2R)-2-phosphoglycerate = (2R)-3-phosphoglycerate [RHEA:15901]
Step 4 of 5: phosphopyruvate hydratase (EC 4.2.1.11). Genes: eno (GN234_12515, A0A6N1CSX1)
  (2R)-2-phosphoglycerate = phosphoenolpyruvate + H2O [RHEA:10164]
Step 5 of 5: pyruvate kinase (EC 2.7.1.40). Genes: pyk (GN234_24565, A0A6N1CHV4), pyk (GN234_26280, A0A6N1CZI8)
  pyruvate + ATP = phosphoenolpyruvate + ADP + H(+) [RHEA:18157]
